MapMan bin: DNA damage response > base excision repair (BER) > formamidopyrimidine-DNA glycosylase (FPG1)
Species: Cucumis sativus L.
Database: MapMan bin assignment (PLAZA 5.0)
Identifier: 14.5.1
Parent bin: DNA damage response > base excision repair (BER)

Genes assigned to this bin (1):
- CsaV3_4G001910
